S-adenosyl-L-methionine biosynthesis in Paracoccus hibiscisoli

Class: Amino-acid biosynthesis. Proteins placed by automatic annotation (unreviewed entries).

Sub-pathway: S-adenosyl-L-methionine from L-methionine
Step 1 of 1: methionine adenosyltransferase (EC 2.5.1.6). Genes: metK (FA740_14855, A0A4U0QMT1)
  L-methionine + ATP + H2O = S-adenosyl-L-methionine + phosphate + diphosphate [RHEA:21080]
